Tetrahydrofolate biosynthesis in Aquimarina brevivitae

Class: Cofactor biosynthesis. Proteins placed by automatic annotation (unreviewed entries).

Sub-pathway: 2-amino-4-hydroxy-6-hydroxymethyl-7,8-dihydropteridine diphosphate from 7,8-dihydroneopterin triphosphate
Step 3 of 4: dihydroneopterin aldolase (EC 4.1.2.25). Genes: EV197_0545 (A0A4Q7PFS4)
  7,8-dihydroneopterin = 6-hydroxymethyl-7,8-dihydropterin + glycolaldehyde [RHEA:10540]

Sub-pathway: 7,8-dihydrofolate from 2-amino-4-hydroxy-6-hydroxymethyl-7,8-dihydropteridine diphosphate and 4-aminobenzoate
Step 1 of 2: dihydropteroate synthase (EC 2.5.1.15). Genes: EV197_1242 (A0A4Q7PHG6)
  (7,8-dihydropterin-6-yl)methyl diphosphate + 4-aminobenzoate = 7,8-dihydropteroate + diphosphate [RHEA:19949]

Not placed at a step:
Other members. Genes: EV197_2943 (A0A4Q7NYB3), EV197_2905 (A0A4V2F5B8)
